XMP biosynthesis via de novo pathway in Marinobacter salinexigens

Class: Purine metabolism. Proteins placed by automatic annotation (unreviewed entries).

Sub-pathway: XMP from IMP
Step 1 of 1: IMP dehydrogenase (EC 1.1.1.205). Genes: guaB (FWJ25_06360, A0A5B0VKM2)
  IMP + NAD(+) + H2O = XMP + NADH + H(+) [RHEA:11708]
